MapMan bin: RNA processing > mRNA silencing > miRNA/siRNA methyltransferase (HEN1)
Species: Oropetium thomaeum
Database: MapMan bin assignment (PLAZA 5.0)
Identifier: 16.9.3
Parent bin: RNA processing > mRNA silencing

Genes assigned to this bin (1):
- Ot_Chr7_g09518
